Taurine and hypotaurine metabolism - Azoarcus sp. DD4
KEGG pathway azr00430
Organism: Azoarcus sp. DD4 (Prokaryotes > Bacteria > Betaproteobacteria > Azoarcus)
The steps and any description are KEGG's general ones. This genome's genes are matched to them by orthology.
Class: Metabolism > Metabolism of other amino acids

Phosphate acetyltransferase-acetate kinase pathway, acetyl-CoA => acetate (module M00579, complete in this genome):
1. Acetyl-CoA <=> Acetyl phosphate. Acetyl-CoA + Orthophosphate <=> CoA + Acetyl phosphate (R00230, EC 2.3.1.8). Catalysed by phosphate acetyltransferase: CJ010_22285.
2. Acetyl phosphate <=> Acetate. ATP + Acetate <=> ADP + Acetyl phosphate (R00315, EC 2.7.2.1). Catalysed by acetate kinase: CJ010_22290.

Further reactions:
- Taurine => 5-L-Glutamyl-taurine. (5-L-Glutamyl)-peptide + Taurine <=> Peptide + 5-L-Glutamyl-taurine (R01687, EC 2.3.2.2). Catalysed by gamma-glutamyltranspeptidase / glutathione hydrolase: ggt (CJ010_09120).
- L-Alanine <=> Pyruvate. L-Alanine + NAD+ + H2O <=> Pyruvate + Ammonia + NADH + H+ (R00396, EC 1.4.1.1). Catalysed by alanine dehydrogenase: ald (CJ010_09170).

Modules complete in this genome:
- Phosphate acetyltransferase-acetate kinase pathway, acetyl-CoA => acetate (M00579)
